RNA polymerase - Mycoplasma anseris
KEGG pathway mane03020
Organism: Mycoplasma anseris (Prokaryotes > Bacteria > Mycoplasmatota > Metamycoplasma)
Genes are placed on KEGG's reference pathway by orthology. The organism may not use every step.
Only part of this genome's gene assignments is listed here.
Class: Genetic Information Processing > Transcription

## Genes
  rpoC (DP065_03200): DNA-directed RNA polymerase subunit beta' [K03046; EC 2.7.7.6]
